# Glycolysis / Gluconeogenesis - Paucilactobacillus nenjiangensis
KEGG pathway lnn00010
Organism: Paucilactobacillus nenjiangensis (Prokaryotes > Bacteria > Bacilli > Paucilactobacillus)
Genes are placed on KEGG's reference pathway by orthology. The organism may not use every step.
Class: Metabolism > Carbohydrate metabolism

## Glycolysis, core module involving three-carbon compounds (module M00002, complete in this genome)
Step 1: Glycerone phosphate <=> D-Glyceraldehyde 3-phosphate. D-Glyceraldehyde 3-phosphate <=> Glycerone phosphate (R01015, EC 5.3.1.1). Catalysed by triosephosphate isomerase (TIM): F0161_08950.
Step 2: D-Glyceraldehyde 3-phosphate <=> 3-Phospho-D-glyceroyl phosphate. D-Glyceraldehyde 3-phosphate + Orthophosphate + NAD+ <=> 3-Phospho-D-glyceroyl phosphate + NADH + H+ (R01061, EC 1.2.1.12). Catalysed by glyceraldehyde 3-phosphate dehydrogenase (phosphorylating): gap (F0161_08970).
Step 3: 3-Phospho-D-glyceroyl phosphate <=> 3-Phospho-D-glycerate. ATP + 3-Phospho-D-glycerate <=> ADP + 3-Phospho-D-glyceroyl phosphate (R01512, EC 2.7.2.3). Catalysed by phosphoglycerate kinase: F0161_08965.
Step 4: 3-Phospho-D-glycerate <=> 2-Phospho-D-glycerate. 2-Phospho-D-glycerate <=> 3-Phospho-D-glycerate (R01518, EC 5.4.2.11). Catalysed by 2,3-bisphosphoglycerate-dependent phosphoglycerate mutase: F0161_09385, F0161_10045.
Step 5: 2-Phospho-D-glycerate <=> Phosphoenolpyruvate. 2-Phospho-D-glycerate <=> Phosphoenolpyruvate + H2O (R00658, EC 4.2.1.11). Catalysed by enolase 1/2/3: F0161_08925.
Step 6: Phosphoenolpyruvate => Pyruvate. ATP + Pyruvate <=> ADP + Phosphoenolpyruvate (R00200, EC 2.7.1.40). Catalysed by pyruvate kinase: pyk (F0161_06050).

## Pyruvate oxidation, pyruvate => acetyl-CoA (module M00307, complete in this genome)
Step 1: Pyruvate + Thiamin diphosphate => 2-(alpha-Hydroxyethyl)thiamine diphosphate. Pyruvate + Thiamin diphosphate <=> 2-(alpha-Hydroxyethyl)thiamine diphosphate + CO2 (R00014, EC 1.2.4.1). Catalysed by pyruvate dehydrogenase E1 component subunit alpha: pdhA (F0161_07530); pyruvate dehydrogenase E1 component subunit beta: F0161_07525.
Step 2: 2-(alpha-Hydroxyethyl)thiamine diphosphate + Enzyme N6-(lipoyl)lysine <=> [Dihydrolipoyllysine-residue acetyltransferase] S-acetyldihydrolipoyllysine + Thiamin diphosphate (R03270, EC 1.2.4.1). Catalysed by pyruvate dehydrogenase E1 component subunit alpha: pdhA; pyruvate dehydrogenase E1 component subunit beta: F0161_07525.
Step 3: [Dihydrolipoyllysine-residue acetyltransferase] S-acetyldihydrolipoyllysine <=> Acetyl-CoA + Enzyme N6-(dihydrolipoyl)lysine. Acetyl-CoA + Enzyme N6-(dihydrolipoyl)lysine <=> CoA + [Dihydrolipoyllysine-residue acetyltransferase] S-acetyldihydrolipoyllysine (R02569, EC 2.3.1.12). Catalysed by pyruvate dehydrogenase E2 component (dihydrolipoyllysine-residue acetyltransferase): F0161_07520.
  Alternative to steps 1-3: Pyruvate => Acetyl-CoA. Pyruvate + CoA + NAD+ <=> Acetyl-CoA + CO2 + NADH + H+ (R00209, EC 1.2.1.104). Catalysed by pyruvate dehydrogenase E1 component subunit alpha: pdhA; pyruvate dehydrogenase E1 component subunit beta: F0161_07525; dihydrolipoyl dehydrogenase: lpdA (F0161_07515); pyruvate dehydrogenase E2 component (dihydrolipoyllysine-residue acetyltransferase): F0161_07520.
Step 4: Enzyme N6-(dihydrolipoyl)lysine <=> Enzyme N6-(lipoyl)lysine. Enzyme N6-(dihydrolipoyl)lysine + NAD+ <=> Enzyme N6-(lipoyl)lysine + NADH + H+ (R07618, EC 1.8.1.4). Catalysed by dihydrolipoyl dehydrogenase: lpdA.

## Glycolysis (Embden-Meyerhof pathway), glucose => pyruvate (module M00001, partly present)
Step 1: alpha-D-Glucose => alpha-D-Glucose 6-phosphate. ATP + alpha-D-Glucose <=> ADP + alpha-D-Glucose 6-phosphate (R01786, EC 2.7.1.2). Catalysed by glucokinase: F0161_05285.
Step 2: alpha-D-Glucose 6-phosphate <=> D-Fructose 6-phosphate (R13199, EC 5.3.1.9). Catalysed by glucose-6-phosphate isomerase: F0161_08695.
Step 3: D-Fructose 6-phosphate => D-Fructose 1,6-bisphosphate. Reaction R00756 or R05805. No gene is listed for this step.
Step 4: D-Fructose 1,6-bisphosphate <=> Glycerone phosphate + D-Glyceraldehyde 3-phosphate. Reaction R01068. No gene is listed for this step.
Step 5: Glycerone phosphate <=> D-Glyceraldehyde 3-phosphate. Reaction R01015 (F0161_08950), as in step 1 of module M00002.
Step 6: D-Glyceraldehyde 3-phosphate <=> 3-Phospho-D-glyceroyl phosphate. Reaction R01061 (gap), as in step 2 of module M00002.
Step 7: 3-Phospho-D-glyceroyl phosphate <=> 3-Phospho-D-glycerate. Reaction R01512 (F0161_08965), as in step 3 of module M00002.
Step 8: 3-Phospho-D-glycerate <=> 2-Phospho-D-glycerate. Reaction R01518 (F0161_09385, F0161_10045), as in step 4 of module M00002.
Step 9: 2-Phospho-D-glycerate <=> Phosphoenolpyruvate. Reaction R00658 (F0161_08925), as in step 5 of module M00002.
Step 10: Phosphoenolpyruvate => Pyruvate. Reaction R00200 (pyk), as in step 6 of module M00002.

## Further reactions
  alpha-D-Glucose <=> beta-D-Glucose (R01602, EC 5.1.3.3). Catalysed by aldose 1-epimerase: F0161_02885.
  beta-D-Glucose => beta-D-Glucose 6-phosphate. ATP + beta-D-Glucose <=> ADP + beta-D-Glucose 6-phosphate (R01600, EC 2.7.1.2). Catalysed by glucokinase: F0161_05285.
  alpha-D-Glucose 6-phosphate <=> beta-D-Glucose 6-phosphate (R02739, EC 5.3.1.9). Catalysed by glucose-6-phosphate isomerase: F0161_08695.
  alpha-D-Glucose 6-phosphate <=> beta-D-Fructose 6-phosphate (R02740, EC 5.3.1.9). Catalysed by glucose-6-phosphate isomerase: F0161_08695.
  Pyruvate <=> Phosphoenolpyruvate. ATP + Pyruvate + Orthophosphate <=> AMP + Phosphoenolpyruvate + Diphosphate (R00206, EC 2.7.9.1). Catalysed by pyruvate, orthophosphate dikinase: F0161_08865.
  (S)-Lactate <=> Pyruvate. (S)-Lactate + NAD+ <=> Pyruvate + NADH + H+ (R00703, EC 1.1.1.27). Catalysed by L-lactate dehydrogenase: F0161_08985, F0161_09700.
  Ethanol <=> Acetaldehyde. Ethanol + NAD+ <=> Acetaldehyde + NADH + H+ (R00754, EC 1.1.1.1). Catalysed by acetaldehyde dehydrogenase / alcohol dehydrogenase: adhE (F0161_01990); alcohol dehydrogenase, propanol-preferring: adhP (F0161_05175).
  D-Glucose 1-phosphate <=> alpha-D-Glucose 6-phosphate (R00959, EC 5.4.2.2). Catalysed by phosphoglucomutase: F0161_09040.

## Modules complete in this genome
  Glycolysis, core module involving three-carbon compounds (M00002)
  Pyruvate oxidation, pyruvate => acetyl-CoA (M00307)
